Translation factors in Rickettsia prowazekii Madrid E

Genome GCF_000195735.1 (Alphaproteobacteria); 10 of 21 orthologous groups present.

- TufA, Translation elongation factor EF-Tu, a GTPase (COG0050): RP_RS03355 (WP_004596195.1, 394 aa)
- Pth, Peptidyl-tRNA hydrolase (COG0193; EC 3.1.1.29): RP_RS03065 (WP_004597952.1, 185 aa)
- PrfA, Protein chain release factor RF1 (COG0216): RP_RS02660 (WP_004597801.1, 355 aa)
- Efp, Translation elongation factor P (EF-P)/translation initiation factor 5A (eIF-5A) (COG0231): RP_RS01210 (WP_004596051.1, 188 aa)
- Tsf, Translation elongation factor EF-Ts (COG0264): RP_RS00435 (WP_004599734.1, 309 aa)
- InfC, Translation initiation factor IF-3 (COG0290): RP_RS02670 (WP_014607234.1, 168 aa)
- InfA, Translation initiation factor IF-1 (COG0361): RP_RS04170 (WP_004596875.1, 71 aa)
- FusA, Translation elongation factor EF-G, a GTPase (COG0480): RP_RS00670 (WP_004599757.1, 699 aa)
- InfB, Translation initiation factor IF-2, a GTPase (COG0532): RP_RS02780 (WP_004599046.1, 831 aa)
- PrfB, Protein chain release factor PrfB (COG1186): RP_RS01390 (WP_010886252.1, 369 aa)
Not found in this genome: SUI1 (COG0023), SUI2 (COG1093), GCD2 (COG1184), eRF1 (COG1503), GCD7 (COG1601), TIF6 (COG1976), EFB1 (COG2092), SelB (COG3276), PrfC (COG4108), TEF1 (COG5256), GCD11 (COG5257)
